L-leucine biosynthesis in Planococcus donghaensis

Class: Amino-acid biosynthesis. Proteins placed by automatic annotation (unreviewed entries).

Sub-pathway: L-leucine from 3-methyl-2-oxobutanoate
Step 1 of 4: 2-isopropylmalate synthase (EC 2.3.3.13). Genes: leuA (BCM40_15500, A0A1C7ELF7)
  3-methyl-2-oxobutanoate + acetyl-CoA + H2O = (2S)-2-isopropylmalate + CoA + H(+) [RHEA:21524]
Step 2 of 4: 3-isopropylmalate dehydratase (EC 4.2.1.33). Genes: leuD (BCM40_15485, A0A1C7ELQ3), leuC (BCM40_15490, A0A1C7ELY1)
  (2R,3S)-3-isopropylmalate = (2S)-2-isopropylmalate [RHEA:32287]
Step 3 of 4: 3-isopropylmalate dehydrogenase (EC 1.1.1.85). Genes: leuB (BCM40_15495, A0A1C7EMT3)
  (2R,3S)-3-isopropylmalate + NAD(+) = 4-methyl-2-oxopentanoate + CO2 + NADH [RHEA:32271]
Step 4 of 4: branched-chain-amino-acid transaminase (EC 2.6.1.42). Genes: BCM40_00465 (A0A1C7EDU9)
  L-leucine + 2-oxoglutarate = 4-methyl-2-oxopentanoate + L-glutamate [RHEA:18321]
  L-valine + 2-oxoglutarate = 3-methyl-2-oxobutanoate + L-glutamate [RHEA:24813]
  L-isoleucine + 2-oxoglutarate = (S)-3-methyl-2-oxopentanoate + L-glutamate [RHEA:24801]
Step 4 of 4: branched-chain-amino-acid transaminase (EC 2.6.1.42). Genes: ilvE (BCM40_15520, A0A1C7EMV8)
  L-valine + 2-oxoglutarate = 3-methyl-2-oxobutanoate + L-glutamate [RHEA:24813]
  L-leucine + 2-oxoglutarate = 4-methyl-2-oxopentanoate + L-glutamate [RHEA:18321]
  L-isoleucine + 2-oxoglutarate = (S)-3-methyl-2-oxopentanoate + L-glutamate [RHEA:24801]
